Molybdopterin biosynthesis in Microbulbifer yueqingensis

Class: Cofactor biosynthesis. Proteins placed by automatic annotation (unreviewed entries).

Member: molybdopterin synthase (EC 2.8.1.12). Genes: SAMN05216212_1099 (A0A1G8XHQ7)
  2 [molybdopterin-synthase sulfur-carrier protein]-C-terminal-Gly-aminoethanethioate + cyclic pyranopterin phosphate + H2O = molybdopterin + 2 [molybdopterin-synthase sulfur-carrier protein]-C-terminal Gly-Gly + 2 H(+) [RHEA:26333]
Member: molybdopterin molybdotransferase (EC 2.10.1.1). Genes: SAMN05216212_1128 (A0A1G8XJR6)
  adenylyl-molybdopterin + molybdate = Mo-molybdopterin + AMP + H(+) [RHEA:35047]
Member: GTP 3',8-cyclase (EC 4.1.99.22). Genes: moaA (SAMN05216212_1104, A0A1G8XK60), SAMN05216212_1154 (A0A1G8XLS0)
  GTP + AH2 + S-adenosyl-L-methionine = (8S)-3',8-cyclo-7,8-dihydroguanosine 5'-triphosphate + 5'-deoxyadenosine + L-methionine + A + H(+) [RHEA:49576]
Member: cyclic pyranopterin monophosphate synthase (EC 4.6.1.17). Genes: moaC (SAMN05216212_1101, A0A1G8XJW6)
  (8S)-3',8-cyclo-7,8-dihydroguanosine 5'-triphosphate = cyclic pyranopterin phosphate + diphosphate [RHEA:49580]
Other members. Genes: SAMN05216212_1102 (A0A1G8XHW0), SAMN05216212_1100 (A0A1G8XJT4)
